Lipoprotein biosynthesis (signal peptide cleavage) in Xenorhabdus poinarii G6

Class: Protein modification. Proteins placed by automatic annotation (unreviewed entries).

Other members. Genes: lspA (XPG1_2834, A0A068R6C1)
